IMP biosynthesis via de novo pathway in Dongia mobilis

Class: Purine metabolism. Proteins placed by automatic annotation (unreviewed entries).

Sub-pathway: IMP from 5-formamido-1-(5-phospho-D-ribosyl)imidazole-4-carboxamide
Step 1 of 1: IMP cyclohydrolase (EC 3.5.4.10); phosphoribosylaminoimidazolecarboxamide formyltransferase (EC 2.1.2.3). Genes: purH (A8950_1826, A0A4R6WQG3)
  IMP + H2O = 5-formamido-1-(5-phospho-D-ribosyl)imidazole-4-carboxamide [RHEA:18445]
  (6R)-10-formyltetrahydrofolate + 5-amino-1-(5-phospho-beta-D-ribosyl)imidazole-4-carboxamide = 5-formamido-1-(5-phospho-D-ribosyl)imidazole-4-carboxamide + (6S)-5,6,7,8-tetrahydrofolate [RHEA:22192]

Sub-pathway: N(1)-(5-phospho-D-ribosyl)glycinamide from 5-phospho-alpha-D-ribose 1-diphosphate
Step 1 of 2: amidophosphoribosyltransferase (EC 2.4.2.14). Genes: purF (A8950_3546, A0A4V3DDW7)
  5-phospho-beta-D-ribosylamine + L-glutamate + diphosphate = 5-phospho-alpha-D-ribose 1-diphosphate + L-glutamine + H2O [RHEA:14905]
Step 2 of 2: phosphoribosylamine--glycine ligase (EC 6.3.4.13). Genes: purD (A8950_2921, A0A4R6WPK4)
  5-phospho-beta-D-ribosylamine + glycine + ATP = N(1)-(5-phospho-beta-D-ribosyl)glycinamide + ADP + phosphate + H(+) [RHEA:17453]

Sub-pathway: N(2)-formyl-N(1)-(5-phospho-D-ribosyl)glycinamide from N(1)-(5-phospho-D-ribosyl)glycinamide (10-formyl THF route)
Step 1 of 1: phosphoribosylglycinamide formyltransferase 1 (EC 2.1.2.2). Genes: purN (A8950_3636, A0A4R6WJ82)
  N(1)-(5-phospho-beta-D-ribosyl)glycinamide + (6R)-10-formyltetrahydrofolate = N(2)-formyl-N(1)-(5-phospho-beta-D-ribosyl)glycinamide + (6S)-5,6,7,8-tetrahydrofolate + H(+) [RHEA:15053]

Sub-pathway: 5-amino-1-(5-phospho-D-ribosyl)imidazole from N(2)-formyl-N(1)-(5-phospho-D-ribosyl)glycinamide
Step 1 of 2: phosphoribosylformylglycinamidine synthase (EC 6.3.5.3). Genes: purL (A8950_2972, A0A4R6WJ78), purS (A8950_2974, A0A4R6WNH6)
  N(2)-formyl-N(1)-(5-phospho-beta-D-ribosyl)glycinamide + L-glutamine + ATP + H2O = 2-formamido-N(1)-(5-O-phospho-beta-D-ribosyl)acetamidine + L-glutamate + ADP + phosphate + H(+) [RHEA:17129]
Step 1 of 2: phosphoribosylformylglycinamidine synthase (EC 6.3.5.3); glutaminase (EC 3.5.1.2). Genes: purQ (A8950_2973, A0A4R6WQ93)
  N(2)-formyl-N(1)-(5-phospho-beta-D-ribosyl)glycinamide + L-glutamine + ATP + H2O = 2-formamido-N(1)-(5-O-phospho-beta-D-ribosyl)acetamidine + L-glutamate + ADP + phosphate + H(+) [RHEA:17129]
  L-glutamine + H2O = L-glutamate + NH4(+) [RHEA:15889]
Step 2 of 2: phosphoribosylformylglycinamidine cyclo-ligase (EC 6.3.3.1). Genes: purM (A8950_3637, A0A4V3DE46)
  2-formamido-N(1)-(5-O-phospho-beta-D-ribosyl)acetamidine + ATP = 5-amino-1-(5-phospho-beta-D-ribosyl)imidazole + ADP + phosphate + H(+) [RHEA:23032]

Sub-pathway: 5-amino-1-(5-phospho-D-ribosyl)imidazole-4-carboxylate from 5-amino-1-(5-phospho-D-ribosyl)imidazole (N5-CAIR route)
Step 1 of 2: 5-(carboxyamino)imidazole ribonucleotide synthase (EC 6.3.4.18). Genes: purK (A8950_1524, A0A4R6WT89)
  5-amino-1-(5-phospho-beta-D-ribosyl)imidazole + hydrogencarbonate + ATP = 5-carboxyamino-1-(5-phospho-D-ribosyl)imidazole + ADP + phosphate + 2 H(+) [RHEA:19317]
Step 2 of 2: 5-(carboxyamino)imidazole ribonucleotide mutase (EC 5.4.99.18). Genes: purE (A8950_1525, A0A4R6WTY0)
  5-carboxyamino-1-(5-phospho-D-ribosyl)imidazole + H(+) = 5-amino-1-(5-phospho-D-ribosyl)imidazole-4-carboxylate [RHEA:13193]

Sub-pathway: 5-amino-1-(5-phospho-D-ribosyl)imidazole-4-carboxamide from 5-amino-1-(5-phospho-D-ribosyl)imidazole-4-carboxylate
Step 1 of 2: phosphoribosylaminoimidazolesuccinocarboxamide synthase (EC 6.3.2.6). Genes: purC (A8950_2975, A0A4R6WJA4), purC (A8950_0497, A0A4R6WX23)
  5-amino-1-(5-phospho-D-ribosyl)imidazole-4-carboxylate + L-aspartate + ATP = (2S)-2-[5-amino-1-(5-phospho-beta-D-ribosyl)imidazole-4-carboxamido]succinate + ADP + phosphate + 2 H(+) [RHEA:22628]
Step 2 of 2: adenylosuccinate lyase (EC 4.3.2.2). Genes: A8950_2982 (A0A4R6WJ87)
  (2S)-2-[5-amino-1-(5-phospho-beta-D-ribosyl)imidazole-4-carboxamido]succinate = 5-amino-1-(5-phospho-beta-D-ribosyl)imidazole-4-carboxamide + fumarate [RHEA:23920]
  N(6)-(1,2-dicarboxyethyl)-AMP = fumarate + AMP [RHEA:16853]
